Transferases: transferring aldehyde or ketonic groups (EC 2.2) in the metabolic network rhea_METTH of Methanothermobacter thermautotrophicus (strain ATCC 29096 / DSM 1053 / JCM 10044 / NBRC 100330 / Delta H) (Methanobacterium thermoautotrophicum)

- 2-amino-3,7-dideoxy-D-threo-hept-6-ulosonate synthase: 1-deoxy-D-threo-hexo-2,5-diulose 6-phosphate + L-aspartate 4-semialdehyde <=> 2-amino-2,3,7-trideoxy-D-lyxo-hept-6-ulosonate + 2,3-dioxopropyl phosphate [generic compartment 1]. Genes: MTH_RS02685. EC 2.2.1.10
- acetolactate synthase: (2S)-2-acetolactate + CO2 <=> H(+) + 2 pyruvate [generic compartment 1]. Genes: ilvN. EC 2.2.1.6
